MapMan bin: Vesicle trafficking > post-Golgi trafficking > clathrin coated vesicle (CCV) machinery > AP-5 cargo adaptor complex > large subunit beta (AP5B)
Species: Vanilla planifolia
Database: MapMan bin assignment (PLAZA 5.0)
Identifier: 22.3.1.6.2
Parent bin: Vesicle trafficking > post-Golgi trafficking > clathrin coated vesicle (CCV) machinery > AP-5 cargo adaptor complex

Genes assigned to this bin (3):
- HPP92_012845
- HPP92_012844
- HPP92_012853
